Organism: Brassica rapa
Source: MapMan bin assignment (PLAZA 5.0)

Genes assigned to this bin (4):
BraA01t01302Z BraA06t24348Z BraA08t33542Z BraA09t38225Z

MapMan bin: Coenzyme metabolism > iron-sulfur cluster assembly machinery > mitochondrial ISC system > assembly phase > scaffold protein (ISU)
Identifier: 7.11.2.1.2
Parent bin: Coenzyme metabolism > iron-sulfur cluster assembly machinery > mitochondrial ISC system > assembly phase
